# Ubiquinone and other terpenoid-quinone biosynthesis - Pseudomonas multiresinivorans
KEGG pathway pmui00130
Organism: Pseudomonas multiresinivorans (Prokaryotes > Bacteria > other Gammaproteobacteria > Pseudomonas)
The steps and any description are KEGG's general ones. This genome's genes are matched to them by orthology.
Class: Metabolism > Metabolism of cofactors and vitamins

[Ubiquinone biosynthesis, prokaryotes, chorismate (+ polyprenyl-PP) => ubiquinol (module M00117, complete in this genome)]
1. Chorismate <=> 4-Hydroxybenzoate. 4-Hydroxybenzoate + Pyruvate <=> Chorismate (R01302, EC 4.1.3.40). Catalysed by chorismate lyase: G4G71_03830.
2. 4-Hydroxybenzoate + all-trans-Polyprenyl diphosphate => 4-Hydroxy-3-polyprenylbenzoate. all-trans-Polyprenyl diphosphate + 4-Hydroxybenzoate <=> 4-Hydroxy-3-polyprenylbenzoate + Diphosphate (R05000, EC 2.5.1.39). Catalysed by 4-hydroxybenzoate polyprenyltransferase: ubiA (G4G71_03825).
3. 4-Hydroxy-3-polyprenylbenzoate => 2-Polyprenylphenol. 2-Polyprenylphenol + CO2 <=> 4-Hydroxy-3-polyprenylbenzoate (R04985, EC 4.1.1.98). Catalysed by 4-hydroxy-3-polyprenylbenzoate decarboxylase: ubiD (G4G71_01110); flavin prenyltransferase: G4G71_28245.
4. 2-Polyprenylphenol => 2-Polyprenyl-6-hydroxyphenol. 2-Polyprenylphenol + NADPH + H+ + Oxygen <=> 2-Polyprenyl-6-hydroxyphenol + NADP+ + H2O (R08768, EC 1.14.13.240). Catalysed by 2-polyprenylphenol 6-hydroxylase: G4G71_00985.
5. 2-Polyprenyl-6-hydroxyphenol => 2-Polyprenyl-6-methoxyphenol. 2-Polyprenyl-6-hydroxyphenol + S-Adenosyl-L-methionine <=> 2-Polyprenyl-6-methoxyphenol + S-Adenosyl-L-homocysteine (R08769, EC 2.1.1.222). Catalysed by 2-polyprenyl-6-hydroxyphenyl methylase / 3-demethylubiquinone-9 3-methyltransferase: ubiG (G4G71_21710).
6. 2-Polyprenyl-6-methoxyphenol => 2-Methoxy-6-all-trans-polyprenyl-1,4-benzoquinol. 2-Polyprenyl-6-methoxyphenol + Oxygen <=> 2-Methoxy-6-all-trans-polyprenyl-1,4-benzoquinol + H2O (R12658, EC 1.14.13.-). Catalysed by 2-octaprenyl-6-methoxyphenol hydroxylase: ubiH (G4G71_00995).
7. 2-Methoxy-6-all-trans-polyprenyl-1,4-benzoquinol => 5-Methoxy-2-methyl-3-(all-trans-polyprenyl)benzene-1,4-diol. S-Adenosyl-L-methionine + 2-Methoxy-6-all-trans-polyprenyl-1,4-benzoquinol <=> S-Adenosyl-L-homocysteine + 5-Methoxy-2-methyl-3-(all-trans-polyprenyl)benzene-1,4-diol (R09737, EC 2.1.1.201). Catalysed by demethylmenaquinone methyltransferase / 2-methoxy-6-polyprenyl-1,4-benzoquinol methylase: ubiE (G4G71_00420).
8. 5-Methoxy-2-methyl-3-(all-trans-polyprenyl)benzene-1,4-diol => 3-Demethylubiquinol. 5-Methoxy-2-methyl-3-(all-trans-polyprenyl)benzene-1,4-diol + Reduced acceptor + Oxygen <=> 3-Demethylubiquinol + Acceptor + H2O (R12067, EC 1.14.99.60). Catalysed by 3-demethoxyubiquinol 3-hydroxylase: coq7 (G4G71_29535).
9. 3-Demethylubiquinol => Ubiquinol. S-Adenosyl-L-methionine + 3-Demethylubiquinol <=> S-Adenosyl-L-homocysteine + Ubiquinol (R12657, EC 2.1.1.64). Catalysed by 2-polyprenyl-6-hydroxyphenyl methylase / 3-demethylubiquinone-9 3-methyltransferase: ubiG.

[Ubiquinone biosynthesis, O2-independent, prokaryotes, chorismate (+ polyprenyl-PP) => ubiquinol (module M00989, complete in this genome)]
1. Chorismate <=> 4-Hydroxybenzoate. Reaction R01302 (G4G71_03830), as in step 1 of module M00117.
2. 4-Hydroxybenzoate + all-trans-Polyprenyl diphosphate => 4-Hydroxy-3-polyprenylbenzoate. Reaction R05000 (ubiA), as in step 2 of module M00117.
3. 4-Hydroxy-3-polyprenylbenzoate => 2-Polyprenylphenol. Reaction R04985 (ubiD, G4G71_28245), as in step 3 of module M00117.
4. 2-Polyprenylphenol => 2-Polyprenyl-6-hydroxyphenol. 2-Polyprenylphenol + Prephenate + Acceptor <=> 2-Polyprenyl-6-hydroxyphenol + Phenylpyruvate + CO2 + Reduced acceptor (R13439, EC 1.97.1.15). Catalysed by 2-(all-trans-polyprenyl)phenol 6-hydroxylase (prephenate) UbiU: G4G71_09015; 2-(all-trans-polyprenyl)phenol 6-hydroxylase (prephenate) UbiV: G4G71_09020.
5. 2-Polyprenyl-6-hydroxyphenol => 2-Polyprenyl-6-methoxyphenol. Reaction R08769 (ubiG), as in step 5 of module M00117.
6. 2-Polyprenyl-6-methoxyphenol => 2-Methoxy-6-all-trans-polyprenyl-1,4-benzoquinol. 2-Polyprenyl-6-methoxyphenol + Prephenate + Acceptor <=> 2-Methoxy-6-all-trans-polyprenyl-1,4-benzoquinol + Phenylpyruvate + CO2 + Reduced acceptor (R13440, EC 1.97.1.15). Catalysed by 2-(all-trans-polyprenyl)phenol 6-hydroxylase (prephenate) UbiU: G4G71_09015; 2-(all-trans-polyprenyl)phenol 6-hydroxylase (prephenate) UbiV: G4G71_09020.
7. 2-Methoxy-6-all-trans-polyprenyl-1,4-benzoquinol => 5-Methoxy-2-methyl-3-(all-trans-polyprenyl)benzene-1,4-diol. Reaction R09737 (ubiE), as in step 7 of module M00117.
8. 5-Methoxy-2-methyl-3-(all-trans-polyprenyl)benzene-1,4-diol => 3-Demethylubiquinol. 5-Methoxy-2-methyl-3-(all-trans-polyprenyl)benzene-1,4-diol + Prephenate + Acceptor <=> 3-Demethylubiquinol + Phenylpyruvate + CO2 + Reduced acceptor (R13441, EC 1.97.1.15). Catalysed by 2-(all-trans-polyprenyl)phenol 6-hydroxylase (prephenate) UbiU: G4G71_09015; 2-(all-trans-polyprenyl)phenol 6-hydroxylase (prephenate) UbiV: G4G71_09020.
9. 3-Demethylubiquinol => Ubiquinol. Reaction R12657 (ubiG), as in step 9 of module M00117.

[Further reactions]
* 1,4-Dihydroxy-2-naphthoyl-CoA => 1,4-Dihydroxy-2-naphthoate. 1,4-Dihydroxy-2-naphthoyl-CoA + H2O <=> 1,4-Dihydroxy-2-naphthoate + CoA (R07262, EC 3.1.2.28). Catalysed by 1,4-dihydroxy-2-naphthoyl-CoA hydrolase: G4G71_23140.
* Demethylmenaquinol => Menaquinol. Demethylmenaquinol + S-Adenosyl-L-methionine <=> Menaquinol + S-Adenosyl-L-homocysteine (R09736, EC 2.1.1.163). Catalysed by demethylmenaquinone methyltransferase / 2-methoxy-6-polyprenyl-1,4-benzoquinol methylase: ubiE.
* Phylloquinone => Phylloquinol. Phylloquinone + NADH + H+ <=> Phylloquinol + NAD+ (R03816, EC 1.6.5.2). Catalysed by NAD(P)H dehydrogenase (quinone): G4G71_03210, G4G71_15345, G4G71_24095; NAD(P)H dehydrogenase (quinone): wrbA (G4G71_10150).
* Links 2-Polyprenyl-3-methyl-6-methoxy-1,4-benzoquinone and 2-Polyprenyl-3-methyl-5-hydroxy-6-methoxy-1,4-benzoquinone. 2-Polyprenyl-3-methyl-6-methoxy-1,4-benzoquinone + Reduced acceptor + Oxygen <=> 2-Polyprenyl-3-methyl-5-hydroxy-6-methoxy-1,4-benzoquinone + Acceptor + H2O (R08775, EC 1.14.13.-). Catalysed by 3-demethoxyubiquinol 3-hydroxylase: coq7.
* Menaquinone => Menaquinol. Menaquinone + H+ + NADH <=> Menaquinol + NAD+ (R02964, EC 1.6.5.2). Catalysed by NAD(P)H dehydrogenase (quinone): G4G71_03210, G4G71_15345, G4G71_24095; NAD(P)H dehydrogenase (quinone): wrbA.
* 3-(4-Hydroxyphenyl)pyruvate => Homogentisate. 3-(4-Hydroxyphenyl)pyruvate + Oxygen <=> Homogentisate + CO2 (R02521, EC 1.13.11.27). Catalysed by 4-hydroxyphenylpyruvate dioxygenase: hppD (G4G71_24020).
* 4-Hydroxybenzoyl-CoA => 4-Hydroxybenzoate. 4-Hydroxybenzoyl-CoA + H2O <=> 4-Hydroxybenzoate + CoA (R01301, EC 3.1.2.23). Catalysed by 4-hydroxybenzoyl-CoA thioesterase: ybgC (G4G71_10285).
* 2-Polyprenyl-6-methoxyphenol + Oxygen <=> 2-Polyprenyl-6-methoxy-1,4-benzoquinone + H2O (R08773, EC 1.14.13.-). Catalysed by 2-octaprenyl-6-methoxyphenol hydroxylase: ubiH.
* 2-Polyprenyl-6-methoxy-1,4-benzoquinone + S-Adenosyl-L-methionine <=> 2-Polyprenyl-3-methyl-6-methoxy-1,4-benzoquinone + S-Adenosyl-L-homocysteine (R08774). Catalysed by demethylmenaquinone methyltransferase / 2-methoxy-6-polyprenyl-1,4-benzoquinol methylase: ubiE.

[Other genes on the map]
* G4G71_09025: SCP2 domain-containing protein [K24843]

[Modules complete in this genome]
* Ubiquinone biosynthesis, prokaryotes, chorismate (+ polyprenyl-PP) => ubiquinol (M00117)
* Ubiquinone biosynthesis, O2-independent, prokaryotes, chorismate (+ polyprenyl-PP) => ubiquinol (M00989)
